# Glycine, serine and threonine metabolism - Sinorhizobium garamanticum
KEGG pathway egi00260
Organism: Sinorhizobium garamanticum (Prokaryotes > Bacteria > Alphaproteobacteria > Sinorhizobium)
Projected from a reference pathway through KEGG orthologs, so not all of it need apply to this organism.
Class: Metabolism > Amino acid metabolism

[Threonine biosynthesis, aspartate => homoserine => threonine (module M00018, complete in this genome)]
(1) L-Aspartate => 4-Phospho-L-aspartate. ATP + L-Aspartate <=> ADP + 4-Phospho-L-aspartate (R00480, EC 2.7.2.4). Catalysed by aspartate kinase: PZN02_001944.
(2) 4-Phospho-L-aspartate => L-Aspartate 4-semialdehyde. L-Aspartate 4-semialdehyde + Orthophosphate + NADP+ <=> 4-Phospho-L-aspartate + NADPH + H+ (R02291, EC 1.2.1.11). Catalysed by aspartate-semialdehyde dehydrogenase: PZN02_001277.
(3) L-Aspartate 4-semialdehyde <=> L-Homoserine. L-Homoserine + NAD+ <=> L-Aspartate 4-semialdehyde + NADH + H+ (R01773, EC 1.1.1.3). Catalysed by homoserine dehydrogenase: PZN02_003558. Alternatively: L-Homoserine + NADP+ <=> L-Aspartate 4-semialdehyde + NADPH + H+ (R01775, EC 1.1.1.3). Catalysed by homoserine dehydrogenase: PZN02_003558.
(4) L-Homoserine => O-Phospho-L-homoserine. ATP + L-Homoserine <=> ADP + O-Phospho-L-homoserine (R01771, EC 2.7.1.39). Catalysed by homoserine kinase type II: PZN02_000281.
(5) O-Phospho-L-homoserine => L-Threonine. O-Phospho-L-homoserine + H2O <=> L-Threonine + Orthophosphate (R01466, EC 4.2.3.1). Catalysed by threonine synthase: thrC (PZN02_000272).

[Betaine degradation, bacteria, betaine => pyruvate (module M00975, complete in this genome)]
(1) Betaine => N,N-Dimethylglycine. Betaine + NADH + H+ + Oxygen <=> N,N-Dimethylglycine + NAD+ + Formaldehyde + H2O (R13016, EC 1.14.13.251). Catalysed by glycine betaine monooxygenase A: PZN02_000329; glycine betaine monooxygenase B: PZN02_000328.
(2) N,N-Dimethylglycine => Sarcosine. N,N-Dimethylglycine + Tetrahydrofolate + Electron-transferring flavoprotein <=> Sarcosine + 5,10-Methylenetetrahydrofolate + Reduced electron-transferring flavoprotein (R01565, EC 1.5.8.4). Catalysed by dimethylglycine dehydrogenase: PZN02_002416.
(3) Sarcosine => Glycine. Sarcosine + H2O + Oxygen <=> Glycine + Formaldehyde + Hydrogen peroxide (R00610, EC 1.5.3.1). Catalysed by sarcosine oxidase, subunit alpha: PZN02_001706; sarcosine oxidase, subunit beta: PZN02_001704; sarcosine oxidase, subunit delta: PZN02_001705; sarcosine oxidase, subunit gamma: PZN02_001707. Alternatively: Sarcosine + Tetrahydrofolate + Oxygen <=> Glycine + 5,10-Methylenetetrahydrofolate + Hydrogen peroxide (R12967, EC 1.5.3.24). Catalysed by sarcosine oxidase, subunit alpha: PZN02_001706; sarcosine oxidase, subunit beta: PZN02_001704; sarcosine oxidase, subunit delta: PZN02_001705; sarcosine oxidase, subunit gamma: PZN02_001707.
(4) Glycine <=> L-Serine. 5,10-Methylenetetrahydrofolate + Glycine + H2O <=> Tetrahydrofolate + L-Serine (R00945, EC 2.1.2.1). Catalysed by glycine hydroxymethyltransferase: PZN02_003918.
(5) L-Serine => Pyruvate. L-Serine <=> Pyruvate + Ammonia (R00220, EC 4.3.1.17, 4.3.1.19). Catalysed by L-serine dehydratase: PZN02_003708; threonine dehydratase: PZN02_000880, PZN02_002848, ilvA (PZN02_003454), eutB (PZN02_004775).

[Ectoine degradation, ectoine => aspartate (module M00919, complete in this genome)]
(1) Ectoine => N(alpha)-Acetyl-L-2,4-diaminobutyrate. Ectoine + H2O <=> N(alpha)-Acetyl-L-2,4-diaminobutyrate (R09800, EC 3.5.4.44). Catalysed by ectoine hydrolase: doeA (PZN02_004773), PZN02_004781.
(2) N(alpha)-Acetyl-L-2,4-diaminobutyrate => L-2,4-Diaminobutanoate. N(alpha)-Acetyl-L-2,4-diaminobutyrate + H2O <=> L-2,4-Diaminobutanoate + Acetate (R09801, EC 3.5.1.125). Catalysed by N2-acetyl-L-2,4-diaminobutanoate deacetylase: doeB (PZN02_004772).
(3) L-2,4-Diaminobutanoate => L-Aspartate 4-semialdehyde. L-Glutamate + L-Aspartate 4-semialdehyde <=> 2-Oxoglutarate + L-2,4-Diaminobutanoate (R06977, EC 2.6.1.76). Catalysed by diaminobutyrate-2-oxoglutarate transaminase: PZN02_004247; L-2,4-diaminobutyrate transaminase: PZN02_004789.
(4) L-Aspartate 4-semialdehyde => L-Aspartate. L-Aspartate 4-semialdehyde + NAD+ + H2O <=> L-Aspartate + NADH + H+ (R09805, EC 1.2.1.-). Catalysed by aspartate-semialdehyde dehydrogenase: PZN02_004788.

[Serine biosynthesis, glycerate-3P => serine (module M00020, complete in this genome)]
(1) 3-Phospho-D-glycerate <=> 3-Phosphonooxypyruvate. 3-Phospho-D-glycerate + NAD+ <=> 3-Phosphonooxypyruvate + NADH + H+ (R01513, EC 1.1.1.95). Catalysed by D-3-phosphoglycerate dehydrogenase / 2-oxoglutarate reductase: PZN02_000227, serA (PZN02_001837), PZN02_005384.
(2) 3-Phosphonooxypyruvate <=> O-Phospho-L-serine. O-Phospho-L-serine + 2-Oxoglutarate <=> 3-Phosphonooxypyruvate + L-Glutamate (R04173, EC 2.6.1.52). Catalysed by phosphoserine aminotransferase: PZN02_001836.
(3) O-Phospho-L-serine => L-Serine. O-Phospho-L-serine + H2O <=> L-Serine + Orthophosphate (R00582, EC 3.1.3.3). Catalysed by phosphoserine phosphatase: serB (PZN02_002577).

[Betaine biosynthesis, choline => betaine (module M00555, complete in this genome)]
(1) Choline => Betaine aldehyde. Choline + Acceptor <=> Betaine aldehyde + Reduced acceptor (R01025, EC 1.1.99.1). Catalysed by choline dehydrogenase: betA (PZN02_000183).
(2) Betaine aldehyde => Betaine. Betaine aldehyde + NAD+ + H2O <=> Betaine + NADH + 2 H+ (R02565, EC 1.2.1.8). Catalysed by betaine-aldehyde dehydrogenase: betB (PZN02_000182), PZN02_001551, PZN02_004542. Alternatively: Betaine aldehyde + NADP+ + H2O <=> Betaine + NADPH + 2 H+ (R02566, EC 1.2.1.8). Catalysed by betaine-aldehyde dehydrogenase: betB, PZN02_001551, PZN02_004542.

[Glycine cleavage system (module M00621, complete in this genome)]
(1) Glycine + Lipoylprotein <=> [Protein]-S8-aminomethyldihydrolipoyllysine + CO2 (R03425, EC 1.4.4.2). Catalysed by glycine cleavage system P protein (glycine dehydrogenase): gcvP (PZN02_003374).
(2) [Protein]-S8-aminomethyldihydrolipoyllysine + Tetrahydrofolate <=> Dihydrolipoylprotein + 5,10-Methylenetetrahydrofolate + Ammonia (R04125, EC 2.1.2.10). Catalysed by glycine cleavage system T protein (aminomethyltransferase): gcvT (PZN02_003376).
(3) Dihydrolipoylprotein => Lipoylprotein. Dihydrolipoylprotein + NAD+ <=> Lipoylprotein + NADH + H+ (R03815, EC 1.8.1.4). Catalysed by dihydrolipoyl dehydrogenase: lpdA (PZN02_001485), lpdA (PZN02_001622), lpdA (PZN02_003665).
(4) From the substrate of step 2: Glycine + Tetrahydrofolate => Ammonia + 5,10-Methylenetetrahydrofolate. Glycine + Tetrahydrofolate + NAD+ <=> 5,10-Methylenetetrahydrofolate + Ammonia + CO2 + NADH + H+ (R01221, EC 1.4.1.27). Catalysed by glycine cleavage system P protein (glycine dehydrogenase): gcvP; dihydrolipoyl dehydrogenase: lpdA; glycine cleavage system T protein (aminomethyltransferase): gcvT; glycine cleavage system H protein: gcvH (PZN02_003375).

[Further reactions]
* N(gamma)-Acetyldiaminobutyrate => Ectoine. N(gamma)-Acetyldiaminobutyrate <=> H2O + Ectoine (R06979, EC 4.2.1.108). Catalysed by L-ectoine synthase: PZN02_001264, PZN02_005942.
* L-2,4-Diaminobutanoate => 1,3-Diaminopropane. L-2,4-Diaminobutanoate <=> 1,3-Diaminopropane + CO2 (R07650, EC 4.1.1.86). Catalysed by L-2,4-diaminobutyrate decarboxylase: PZN02_004248.
* 5-Hydroxyectoine <=> (2S,3S)-2-Acetamido-3-hydroxy-4-aminobutyrate. 5-Hydroxyectoine + H2O <=> (2S,3S)-2-Acetamido-3-hydroxy-4-aminobutyrate (R13638, EC 3.5.4.44). Catalysed by ectoine hydrolase: doeA, PZN02_004781.
* (2S,3S)-2-Acetamido-3-hydroxy-4-aminobutyrate => 4-Amino-L-allothreonine. (2S,3S)-2-Acetamido-3-hydroxy-4-aminobutyrate + H2O <=> 4-Amino-L-allothreonine + Acetate (R13639, EC 3.5.1.125). Catalysed by N2-acetyl-L-2,4-diaminobutanoate deacetylase: doeB.
* L-Threonine <=> Glycine. L-Threonine <=> Glycine + Acetaldehyde (R00751, EC 4.1.2.48). Catalysed by threonine aldolase: PZN02_001744.
* Glycine <=> L-2-Amino-3-oxobutanoic acid. Acetyl-CoA + Glycine <=> CoA + L-2-Amino-3-oxobutanoic acid (R00371, EC 2.3.1.29). Catalysed by glycine C-acetyltransferase: PZN02_002387.
* Glycine <=> Glyoxylate. Glycine + 2-Oxoglutarate <=> Glyoxylate + L-Glutamate (R00372, EC 2.6.1.44). Catalysed by alanine-glyoxylate transaminase / serine-glyoxylate transaminase / serine-pyruvate transaminase: PZN02_002068.
* Glycine => 5-Aminolevulinate. Succinyl-CoA + Glycine <=> 5-Aminolevulinate + CoA + CO2 (R00830, EC 2.3.1.37). Catalysed by 5-aminolevulinate synthase: hemA (PZN02_001541).
* Glycine <=> L-Allothreonine. L-Allothreonine <=> Glycine + Acetaldehyde (R06171, EC 4.1.2.48). Catalysed by threonine aldolase: PZN02_001744.
* L-Threonine => 2-Oxobutanoate. L-Threonine <=> 2-Oxobutanoate + Ammonia (R00996, EC 4.3.1.19). Catalysed by threonine dehydratase: PZN02_000880, PZN02_002848, ilvA, eutB.
* L-Threonine => L-2-Amino-3-oxobutanoic acid. L-Threonine + NAD+ <=> L-2-Amino-3-oxobutanoic acid + NADH + H+ (R01465, EC 1.1.1.103). Catalysed by threonine 3-dehydrogenase: tdh (PZN02_002388).
* L-Serine <=> Hydroxypyruvate. L-Serine + Pyruvate <=> Hydroxypyruvate + L-Alanine (R00585, EC 2.6.1.51). Catalysed by alanine-glyoxylate transaminase / serine-glyoxylate transaminase / serine-pyruvate transaminase: PZN02_002068.
* L-Serine <=> Glycine. L-Serine + Glyoxylate <=> Hydroxypyruvate + Glycine (R00588, EC 2.6.1.45). Catalysed by alanine-glyoxylate transaminase / serine-glyoxylate transaminase / serine-pyruvate transaminase: PZN02_002068.
* L-Serine => Phosphatidylserine. CDP-diacylglycerol + L-Serine <=> CMP + Phosphatidylserine (R01800, EC 2.7.8.8). Catalysed by CDP-diacylglycerol---serine O-phosphatidyltransferase: pssA (PZN02_000007), PZN02_005968.
* L-Serine => L-Tryptophan. L-Serine + Indoleglycerol phosphate <=> L-Tryptophan + D-Glyceraldehyde 3-phosphate + H2O (R02722, EC 4.2.1.20). Catalysed by tryptophan synthase alpha chain: trpA (PZN02_001219); tryptophan synthase beta chain: trpB (PZN02_001220).
* D-Glycerate <=> Hydroxypyruvate. D-Glycerate + NAD+ <=> Hydroxypyruvate + NADH + H+ (R01388, EC 1.1.1.81). Catalysed by glyoxylate/hydroxypyruvate reductase: PZN02_001104, PZN02_004996.
* D-Glycerate <=> Hydroxypyruvate. D-Glycerate + NADP+ <=> Hydroxypyruvate + NADPH + H+ (R01392, EC 1.1.1.79, 1.1.1.81). Catalysed by glyoxylate/hydroxypyruvate reductase: PZN02_001104, PZN02_004996.
* D-Glycerate => 2-Phospho-D-glycerate. D-Glycerate + ATP <=> 2-Phospho-D-glycerate + ADP (R08572, EC 2.7.1.165). Catalysed by glycerate 2-kinase: PZN02_001298, PZN02_004829.
* 2-Phospho-D-glycerate <=> 3-Phospho-D-glycerate (R01518, EC 5.4.2.11). Catalysed by 2,3-bisphosphoglycerate-dependent phosphoglycerate mutase: PZN02_001094.

[Modules complete in this genome]
* Serine biosynthesis, glycerate-3P => serine (M00020)
* Threonine biosynthesis, aspartate => homoserine => threonine (M00018)
* Betaine biosynthesis, choline => betaine (M00555)
* Glycine cleavage system (M00621)
* Betaine degradation, bacteria, betaine => pyruvate (M00975)
* Ectoine degradation, ectoine => aspartate (M00919)
